IMP biosynthesis via de novo pathway in Cognatilysobacter lacus

Class: Purine metabolism. Proteins placed by automatic annotation (unreviewed entries).

Sub-pathway: IMP from 5-formamido-1-(5-phospho-D-ribosyl)imidazole-4-carboxamide
Step 1 of 1: IMP cyclohydrolase (EC 3.5.4.10); phosphoribosylaminoimidazolecarboxamide formyltransferase (EC 2.1.2.3). Genes: purH (FW784_08855, A0A5D8Z3F2)
  IMP + H2O = 5-formamido-1-(5-phospho-D-ribosyl)imidazole-4-carboxamide [RHEA:18445]
  (6R)-10-formyltetrahydrofolate + 5-amino-1-(5-phospho-beta-D-ribosyl)imidazole-4-carboxamide = 5-formamido-1-(5-phospho-D-ribosyl)imidazole-4-carboxamide + (6S)-5,6,7,8-tetrahydrofolate [RHEA:22192]

Sub-pathway: N(1)-(5-phospho-D-ribosyl)glycinamide from 5-phospho-alpha-D-ribose 1-diphosphate
Step 1 of 2: amidophosphoribosyltransferase (EC 2.4.2.14). Genes: purF (FW784_11520, A0A5D8Z366)
  5-phospho-beta-D-ribosylamine + L-glutamate + diphosphate = 5-phospho-alpha-D-ribose 1-diphosphate + L-glutamine + H2O [RHEA:14905]
Step 2 of 2: phosphoribosylamine--glycine ligase (EC 6.3.4.13). Genes: purD (FW784_08860, A0A5D8Z5A6)
  5-phospho-beta-D-ribosylamine + glycine + ATP = N(1)-(5-phospho-beta-D-ribosyl)glycinamide + ADP + phosphate + H(+) [RHEA:17453]

Sub-pathway: N(2)-formyl-N(1)-(5-phospho-D-ribosyl)glycinamide from N(1)-(5-phospho-D-ribosyl)glycinamide (10-formyl THF route)
Step 1 of 1: phosphoribosylglycinamide formyltransferase 1 (EC 2.1.2.2). Genes: purN (FW784_01165, A0A5D8ZFZ3)
  N(1)-(5-phospho-beta-D-ribosyl)glycinamide + (6R)-10-formyltetrahydrofolate = N(2)-formyl-N(1)-(5-phospho-beta-D-ribosyl)glycinamide + (6S)-5,6,7,8-tetrahydrofolate + H(+) [RHEA:15053]

Sub-pathway: N(2)-formyl-N(1)-(5-phospho-D-ribosyl)glycinamide from N(1)-(5-phospho-D-ribosyl)glycinamide (formate route)
Step 1 of 1: phosphoribosylglycinamide formyltransferase 2 (EC 6.3.1.21). Genes: purT (FW784_09775, A0A5D8Z1I6)
  N(1)-(5-phospho-beta-D-ribosyl)glycinamide + formate + ATP = N(2)-formyl-N(1)-(5-phospho-beta-D-ribosyl)glycinamide + ADP + phosphate + H(+) [RHEA:24829]

Sub-pathway: 5-amino-1-(5-phospho-D-ribosyl)imidazole from N(2)-formyl-N(1)-(5-phospho-D-ribosyl)glycinamide
Step 1 of 2: phosphoribosylformylglycinamidine synthase (EC 6.3.5.3). Genes: purL (FW784_02290, A0A5D8Z8X8)
  N(2)-formyl-N(1)-(5-phospho-beta-D-ribosyl)glycinamide + L-glutamine + ATP + H2O = 2-formamido-N(1)-(5-O-phospho-beta-D-ribosyl)acetamidine + L-glutamate + ADP + phosphate + H(+) [RHEA:17129]
Step 2 of 2: phosphoribosylformylglycinamidine cyclo-ligase (EC 6.3.3.1). Genes: purM (FW784_01160, A0A5D8ZC34)
  2-formamido-N(1)-(5-O-phospho-beta-D-ribosyl)acetamidine + ATP = 5-amino-1-(5-phospho-beta-D-ribosyl)imidazole + ADP + phosphate + H(+) [RHEA:23032]

Sub-pathway: 5-amino-1-(5-phospho-D-ribosyl)imidazole-4-carboxylate from 5-amino-1-(5-phospho-D-ribosyl)imidazole (N5-CAIR route)
Step 1 of 2: 5-(carboxyamino)imidazole ribonucleotide synthase (EC 6.3.4.18). Genes: purK (FW784_00280, A0A5D8ZAF6)
  5-amino-1-(5-phospho-beta-D-ribosyl)imidazole + hydrogencarbonate + ATP = 5-carboxyamino-1-(5-phospho-D-ribosyl)imidazole + ADP + phosphate + 2 H(+) [RHEA:19317]
Step 2 of 2: 5-(carboxyamino)imidazole ribonucleotide mutase (EC 5.4.99.18). Genes: purE (FW784_00275, A0A5D8ZA85)
  5-carboxyamino-1-(5-phospho-D-ribosyl)imidazole + H(+) = 5-amino-1-(5-phospho-D-ribosyl)imidazole-4-carboxylate [RHEA:13193]

Sub-pathway: 5-amino-1-(5-phospho-D-ribosyl)imidazole-4-carboxamide from 5-amino-1-(5-phospho-D-ribosyl)imidazole-4-carboxylate
Step 1 of 2: phosphoribosylaminoimidazolesuccinocarboxamide synthase (EC 6.3.2.6). Genes: purC (FW784_05195, A0A5D8Z7D8)
  5-amino-1-(5-phospho-D-ribosyl)imidazole-4-carboxylate + L-aspartate + ATP = (2S)-2-[5-amino-1-(5-phospho-beta-D-ribosyl)imidazole-4-carboxamido]succinate + ADP + phosphate + 2 H(+) [RHEA:22628]
Step 2 of 2: adenylosuccinate lyase (EC 4.3.2.2). Genes: purB (FW784_04640, A0A5D8Z966)
  N(6)-(1,2-dicarboxyethyl)-AMP = fumarate + AMP [RHEA:16853]
  (2S)-2-[5-amino-1-(5-phospho-beta-D-ribosyl)imidazole-4-carboxamido]succinate = 5-amino-1-(5-phospho-beta-D-ribosyl)imidazole-4-carboxamide + fumarate [RHEA:23920]
